Pathway: Dorso-ventral axis formation - Ctenocephalides felis (cat flea)
KEGG pathway cfel04320
Organism: Ctenocephalides felis (cat flea) (Eukaryotes > Animals > Insects > other Insecta)
Projected from a reference pathway through KEGG orthologs, so not all of it need apply to this organism.
Class: Organismal Systems > Development and regeneration

Interactions and regulation (reference wiring, genes placed by orthology)
* Key: -> activation, -| inhibition, => induced expression, =| repressed expression, --- binding, -+- dissociation, ..> indirect effect, -/- lost interaction, ... state change.
* 113368410 [AOS] -| 113364040 [EGFR]/113389780 [EGFR]
* 113364040 [EGFR]/113389780 [EGFR] -> drk
* Ras85D --- drk
* Ras85D -> 113372268 [BRAF]
* 113372268 [BRAF] phosphorylates Dsor1
* Dsor1 phosphorylates rl
* rl phosphorylates 113383134 [ETS1]/113383135 [ETS1]/113385648 [ETS1]
* 113383134 [ETS1]/113383135 [ETS1]/113385648 [ETS1] -| br

Genes
* 113364040: epidermal growth factor receptor-like [K04361; EC 2.7.10.1]
* 113389780: LOW QUALITY PROTEIN: epidermal growth factor receptor-like [K04361; EC 2.7.10.1]
* drk (113374030): protein enhancer of sevenless 2B [K04364]
* Ras85D (113373081): GTPase HRas [K07827]
* 113372268: raf homolog serine/threonine-protein kinase Raf isoform X1 [K04365; EC 2.7.11.1]
* Dsor1 (113366234): dual specificity mitogen-activated protein kinase kinase dSOR1 [K04368; EC 2.7.12.2]
* rl (113382749): mitogen-activated protein kinase ERK-A [K04371; EC 2.7.11.24]
* 113383134: LOW QUALITY PROTEIN: ETS-like protein pointed [K02678]
* 113383135: ETS-like protein pointed [K02678]
* 113385648: ETS-like protein pointed [K02678]
* br (113385519): broad-complex core protein isoforms 1/2/3/4/5 [K02174]
* 113368410: protein giant-lens-like [K02104]
* N (113387535): neurogenic locus Notch protein [K02599]
* 113377251: beta-1,4-mannosyltransferase egh [K02359; EC 2.4.1.-]
* 113369774: cytoplasmic polyadenylation element-binding protein 2-like [K02602]
* 113368231: piwi-like protein Siwi [K02156]
* 113368232: LOW QUALITY PROTEIN: piwi-like protein Siwi [K02156]
* 113368415: piwi-like protein Siwi [K02156]
* 113377108: piwi-like protein Ago3 [K02156]
* 113366578: RNA-binding protein squid-like [K03102]
* sqd (113377196): RNA-binding protein squid isoform X1 [K03102]
* 113386812: CUGBP Elav-like family member 1 isoform X1 [K02177]
